L-lysine biosynthesis via AAA pathway in Dictyobacter aurantiacus

Class: Amino-acid biosynthesis. Proteins placed by automatic annotation (unreviewed entries).

Sub-pathway: L-lysine from L-alpha-aminoadipate (Thermus route)
Step 2 of 5: [amino-group carrier protein]-L-2-aminoadipate 6-kinase (EC 2.7.2.17). Genes: lysZ (KDAU_31890, A0A401ZG42)
  [amino-group carrier protein]-C-terminal-N-(1,4-dicarboxybutan-1-yl)-L-glutamine + ATP = [amino-group carrier protein]-C-terminal-N-(1-carboxy-5-phosphooxy-5-oxopentan-1-yl)-L-glutamine + ADP [RHEA:41944]
Step 3 of 5: [amino-group carrier protein]-6-phospho-L-2-aminoadipate reductase (EC 1.2.1.103). Genes: argC_2 (KDAU_31880, A0A401ZG88)
  [amino-group carrier protein]-C-terminal-N-(1-carboxy-5-oxopentan-1-yl)-L-glutamine + phosphate + NADP(+) = [amino-group carrier protein]-C-terminal-N-(1-carboxy-5-phosphooxy-5-oxopentan-1-yl)-L-glutamine + NADPH + H(+) [RHEA:41948]
Step 5 of 5: [amino group carrier protein]-lysine hydrolase (EC 3.5.1.130); [amino group carrier protein]-gamma-(L-lysyl)-L-glutamate aminotransferase (EC 2.6.1.118). Genes: lysK (KDAU_31900, A0A401ZG56)
  [amino-group carrier protein]-C-terminal-gamma-(L-lysyl)-L-glutamate + H2O = [amino-group carrier protein]-C-terminal-L-glutamate + L-lysine [RHEA:48684]
  [amino-group carrier protein]-C-terminal-gamma-(L-lysyl)-L-glutamate + 2-oxoglutarate = [amino-group carrier protein]-C-terminal-N-(1-carboxy-5-oxopentan-1-yl)-L-glutamine + L-glutamate [RHEA:41952]
